GMP biosynthesis in Saccharomyces pastorianus

Class: Purine metabolism. Proteins placed by automatic annotation (unreviewed entries).

Sub-pathway: GMP from XMP (L-Gln route)
Step 1 of 1: GMP synthase (glutamine-hydrolyzing) (EC 6.3.5.2). Genes: GUA1_1 (GRS66_004122, A0A6C1DYB4), GUA1_2 (GRS66_010028, A0A6C1EE38)
  XMP + L-glutamine + ATP + H2O = GMP + L-glutamate + AMP + diphosphate + 2 H(+) [RHEA:11680]
